Heparan sulfate biosynthesis in Xiphophorus maculatus

Class: Glycan metabolism. Proteins placed by automatic annotation (unreviewed entries).

Member: [heparan sulfate]-glucosamine N-sulfotransferase (EC 2.8.2.8). Genes: ENSXMAG00000008661.2 (M4A2K2)
  alpha-D-glucosaminyl-[heparan sulfate](n) + 3'-phosphoadenylyl sulfate = N-sulfo-alpha-D-glucosaminyl-[heparan sulfate](n) + adenosine 3',5'-bisphosphate + 2 H(+) [RHEA:21980]
Member: protein xylosyltransferase (EC 2.4.2.26). Genes: ENSXMAG00000004881.2 (M3ZRR0), ENSXMAG00000012122.2 (M4ACE9), ENSXMAG00000028234.1 (A0A3B5QZR5)
  L-seryl-[protein] + UDP-alpha-D-xylose = 3-O-(beta-D-xylosyl)-L-seryl-[protein] + UDP + H(+) [RHEA:50192]
Other members. Genes: ENSXMAG00000015102.2 (M4AL05), ENSXMAG00000017808.2 (M4ATR9)
